Pathway: Secondary bile acid biosynthesis - Arcobacter cloacae
KEGG pathway aclo00121
Organism: Arcobacter cloacae (Prokaryotes > Bacteria > Campylobacterota > Arcobacter)
Projected from a reference pathway through KEGG orthologs, so not all of it need apply to this organism.
Class: Metabolism > Lipid metabolism

[Genes]
- ACLO_0968: short-chain dehydrogenase/reductase [K00076; EC 1.1.1.159]
